5-aminoimidazole ribonucleotide biosynthesis I

Organism: Capsicum annuum
Source: CannuumCyc enzyme list, placed on PMN pathways by enzyme name (computationally predicted pathway/genome database)

Identifier: PWY-6121
Pathway class: 5-Aminoimidazole Ribonucleotide Biosynthesis
Part of: superpathway of purine nucleotides de novo biosynthesis I
Linked pathways: glycine -> glycine biosynthesis I; 5-amino-1-(5-phospho-β-D-ribosyl)imidazole -> inosine-5'-phosphate biosynthesis I
Evidence in the reference record: experimental

Summary (from the reference record of this pathway):
5-amino-1-(5-phospho-β-D-ribosyl)imidazole (AIR) is a key intermediate in the biosynthesis of purine nocleotides and thiamine. It is synthesized from 5-phospho-α-D-ribose 1-diphosphate (PRPP) in 5 steps, catalyzed by the enzymes amidophosphoribosyl transferase, phosphoribosylamine-glycine ligase, phosphoribosylglycinamide formyltransferase, phosphoribosylformylglycinamide synthetase and phosphoribosylformylglycinamide cyclo-ligase. The pathway is highly conserved among organisms, but its regulation and the organization of the genes encoding the enzymes vary. Regulation of the pathway has been well studied in microbes such as Escherichia coli, Bacillus subtilis and Saccharomyces cerevisiae, but little is known about its regulation in higher eukaryotes [PMID 8938402]. Some organisms, such as the mycoplasmas, do not biosynthesize purine and pyrimidine bases de novo and must rely on salvage pathways [PMID 11737647].

Reaction steps:
1. 5-phospho-α-D-ribose 1-diphosphate + L-glutamine + H2O => 5-phospho-β-D-ribosylamine + diphosphate + L-glutamate (EC 2.4.2.14; PRPPAMIDOTRANS-RXN)
   enzyme: amidophosphoribosyltransferase, encoded by CA00g58520, CA09g16300, CA00g68510, CA04g10660, CA05g07370, CA06g09080, CA07g10240
2. 5-phospho-β-D-ribosylamine + ATP + glycine => H+ + ADP + phosphate + N1-(5-phospho-β-D-ribosyl)glycinamide (EC 6.3.4.13; GLYRIBONUCSYN-RXN)
   no enzyme is linked to this step in the database
3. an N10-formyltetrahydrofolate + N1-(5-phospho-β-D-ribosyl)glycinamide => a tetrahydrofolate + N2-formyl-N1-(5-phospho-β-D-ribosyl)glycinamide + H+ (EC 2.1.2.2; GART-RXN)
   no enzyme is linked to this step in the database
4. ATP + N2-formyl-N1-(5-phospho-β-D-ribosyl)glycinamide + L-glutamine + H2O => H+ + L-glutamate + ADP + phosphate + 2-(formamido)-N1-(5-phospho-β-D-ribosyl)acetamidine (EC 6.3.5.3; FGAMSYN-RXN)
   enzyme: phosphoribosylformylglycinamide synthetase, encoded by CA08g16980, CA08g16990, CA02g14060
5. ATP + 2-(formamido)-N1-(5-phospho-β-D-ribosyl)acetamidine => H+ + ADP + phosphate + 5-amino-1-(5-phospho-β-D-ribosyl)imidazole (EC 6.3.3.1; AIRS-RXN)
   enzyme: phosphoribosylformylglycinamide cyclo-ligase, encoded by CA01g04380, CA04g12190

Genes (12): CA00g58520, CA09g16300, CA00g68510, CA04g10660, CA05g07370, CA06g09080, CA07g10240, CA08g16980, CA08g16990, CA02g14060, CA01g04380, CA04g12190
